Protein modification > phosphorylation > protein serine/threonine phosphatase superfamily > PPP Fe-Zn-dependent phosphatase families > PP4-class phosphatase complex > regulatory component PP4R3
Calamus simplicifolius, MapMan bin assignment (PLAZA 5.0)

Identifier: 18.4.25.1.3.3
Parent bin: Protein modification > phosphorylation > protein serine/threonine phosphatase superfamily > PPP Fe-Zn-dependent phosphatase families > PP4-class phosphatase complex

Genes assigned to this bin (6):
CALSI_Maker00018576, CALSI_Maker00018577, CALSI_Maker00018593, CALSI_Maker00020746, CALSI_Maker00032812, CALSI_Maker00040519
